Organism: Phocaeicola massiliensis B84634 = Timone 84634 = DSM 17679 = JCM 13223. Proteins placed by automatic annotation (unreviewed entries).

Sub-pathway: formate from pyruvate
Step 1 of 1: formate C-acetyltransferase (EC 2.3.1.54). Genes: HMPREF1534_00872 (U6RMS0)
  formate + acetyl-CoA = pyruvate + CoA [RHEA:11844]

Pathway: pyruvate fermentation (fermentation) in Phocaeicola massiliensis B84634 = Timone 84634 = DSM 17679 = JCM 13223.
